Organism: Candidatus Methylomirabilis lanthanidiphila. Proteins placed by automatic annotation (unreviewed entries).

Sub-pathway: (R)-pantoate from 3-methyl-2-oxobutanoate
Step 1 of 2: 3-methyl-2-oxobutanoate hydroxymethyltransferase (EC 2.1.2.11). Genes: panB (MELA_00533, A0A564ZGY1)
  (6R)-5,10-methylene-5,6,7,8-tetrahydrofolate + 3-methyl-2-oxobutanoate + H2O = 2-dehydropantoate + (6S)-5,6,7,8-tetrahydrofolate [RHEA:11824]
Step 2 of 2: 2-dehydropantoate 2-reductase (EC 1.1.1.169). Genes: MELA_01763 (A0A564ZJ62)
  (R)-pantoate + NADP(+) = 2-dehydropantoate + NADPH + H(+) [RHEA:16233]

Sub-pathway: (R)-pantothenate from (R)-pantoate and beta-alanine
Step 1 of 1: pantoate--beta-alanine ligase (AMP-forming) (EC 6.3.2.1). Genes: panC (MELA_00532, A0A564ZGB3)
  (R)-pantoate + beta-alanine + ATP = (R)-pantothenate + AMP + diphosphate + H(+) [RHEA:10912]

Pathway: (R)-pantothenate biosynthesis (cofactor biosynthesis) in Candidatus Methylomirabilis lanthanidiphila.
